Organism: Chenopodium quinoa
Source: MapMan bin assignment (MapMan store resource 546)

Genes assigned to this bin (26):
aur62006435-ra, aur62008467-ra, aur62009497-ra, aur62009499-ra, aur62009500-ra, aur62009502-ra, aur62009503-ra, aur62011283-ra, aur62015615-ra, aur62016775-ra, aur62019011-ra, aur62019012-ra, aur62021130-ra, aur62021626-ra, aur62023223-ra, aur62024390-ra, aur62025985-ra, aur62027852-ra, aur62029327-ra, aur62029790-ra, aur62031414-ra, aur62035984-ra, aur62036794-ra, aur62039892-ra, aur62042672-ra,
aur62042675-ra

MapMan bin: Protein modification > phosphorylation > TKL protein kinase superfamily > protein kinase (CrlRLK1)
Identifier: 18.4.1.16
Parent bin: Protein modification > phosphorylation > TKL protein kinase superfamily
